DUMP biosynthesis in Phytohabitans flavus

Class: Pyrimidine metabolism. Proteins placed by automatic annotation (unreviewed entries).

Sub-pathway: dUMP from dCTP
Step 1 of 1: dCTP deaminase (dUMP-forming) (EC 3.5.4.30). Genes: dcd (Pflav_069310, A0A6F8Y3H2)
  dCTP + 2 H2O = dUMP + NH4(+) + diphosphate [RHEA:19205]

Sub-pathway: dUMP from dCTP (dUTP route)
Step 2 of 2: dUTP diphosphatase (EC 3.6.1.23). Genes: dut (Pflav_088690, A0A6F8Y8U8)
  dUTP + H2O = dUMP + diphosphate + H(+) [RHEA:10248]
